Organism: Ananas comosus
Source: MapMan bin assignment (PLAZA 5.0)

Genes assigned to this bin (1):
- LOC109723456 (protease HtpX homolog)

MapMan bin: Protein homeostasis > proteolysis > metallopeptidase activities > M48 families > zinc metalloprotease (PGM48)
Identifier: 19.4.5.5.1
Parent bin: Protein homeostasis > proteolysis > metallopeptidase activities > M48 families
